Heme O biosynthesis in gamma proteobacterium HTCC2207

Class: Porphyrin-containing compound metabolism. Proteins placed by automatic annotation (unreviewed entries).

Sub-pathway: heme O from protoheme
Step 1 of 1: heme o synthase (EC 2.5.1.141). Genes: cyoE (GB2207_08926, Q1YUY8)
  heme b + (2E,6E)-farnesyl diphosphate + H2O = Fe(II)-heme o + diphosphate [RHEA:28070]
